2592068.3 (emmamglass/ProbioticsAndWomensHealth): Tyrosine metabolism
Organism: Tsukamurella conjunctivitidis
17 reactions and 27 genes.
The model file names no subsystems; reactions are grouped by the subsystem or pathway that their identifiers have in BiGG, VMH, KEGG or MetaCyc, so a group may be only a fragment of its pathway.
Gene identifiers with a prefix, such as tsm:ASU32_05160, appear to be sequence matches in KEGG and can belong to other species.

- L-Dopa + O2 => 4-(L-Alanin-3-yl)-2-hydroxy-cis,cis-muconate 6-semialdehyde + H+ in the cytosol. 3,4-Dihydroxy-L-Phenylalanine:Oxygen 4,5-Oxidoreductase (Recyclizing) (EC 1.13.11.-, 1.13.11.29), encoded by tsm:ASU32_05160 or mtv:RVBD_0781.
- Homogentisate + O2 => 4-Maleylacetoacetate + H+ in the cytosol. Homogentisate 1,2-dioxygenase (EC 1.13.11.5), encoded by tsm:ASU32_22495.
- Gentisate + O2 => Maleylpyruvate + H+ in the cytosol. Gentisate:oxygen 1,2-oxidoreductase (decyclizing) (EC 1.13.11.4), encoded by rrz:CS378_23975.
- Maleylpyruvate <=> 3-Fumarylpyruvate in the cytosol. 3-Maleylpyruvate cis-trans-isomerase (EC 5.2.1.2, 5.2.1.4), encoded by rrz:CS378_23985 or muz:H4N58_11025.
- 3-Fumarylpyruvate + H2O => Pyruvate + H+ + Fumarate in the cytosol. 3-Fumarylpyruvate Fumarylhydrolase (EC 3.7.1.-, 3.7.1.20, 3.7.1.5), encoded by rav:AAT18_09020.
- Dopamine + H2O + O2 => Protocatechuatealdehyde + NH3 + H2O2 in the cytosol. 4-(2-Aminoethyl)-1,2-benzenediol:oxygen (EC 1.4.3.21, 1.4.3.4, 1.4.3.6), encoded by tsm:ASU32_00825 or mab:MAB_2659.
- Tyramine + H2O + O2 => 4-Hydroxyphenylacetaldehyde + NH3 + H2O2 in the cytosol. Tyramine:oxygen oxidoreductase(deaminating)(flavin-containing) (EC 1.4.3.21, 1.4.3.4, 1.4.3.6), encoded by tsm:ASU32_00825 or mab:MAB_2659.
- 4-Hydroxyphenylacetaldehyde + NADH + H+ <=> Tyrosol + NAD in the cytosol. 4-Hydroxyphenylethanol:NAD+ oxidoreductase (EC 1.1.1.1, 1.1.1.90), encoded by tsm:ASU32_12925.
- 5-Carboxy-2-oxohept-3-enedioate + H+ => 2-Hydroxyhepta-2,4-dienedioate + CO2 in the cytosol. 5-Oxopent-3-ene-1,2,5-tricarboxylate carboxy-lyase (EC 4.1.1.68), encoded by sti:Sthe_2803.
- 2-Oxohept-3-enedioate <=> 2-Hydroxyhepta-2,4-dienedioate in the cytosol. rxn02885 (EC 5.3.2.M1, 5.3.3.-), encoded by sti:Sthe_2803.
- Fumarylacetoacetate + H2O => H+ + Fumarate + Acetoacetate in the cytosol. 4-Fumarylacetoacetate fumarylhydrola (EC 3.7.1.2), encoded by tsm:ASU32_22505.
- L-Adrenaline + H2O + O2 => H2O2 + Methanamine + 3,4-Dihydroxymandelaldehyde in the cytosol. Adrenaline Oxidase (EC 1.4.3.4), encoded by mab:MAB_2659.
- 3,4-Dihydroxymandelaldehyde + NADH + H+ <=> 3,4-Dihydroxyphenylethyleneglycol + NAD in the cytosol. 3,4-Dihydroxyphenylglycolaldehyde Reductase (EC 1.1.1.1), encoded by mdx:BTO20_12475 or lic:LIC_11586 or nfa:NFA_35620 or sve:SVEN_6776 or tsm:ASU32_17950 or pala:CO695_14160 or lbj:LBJ_2359 or bul:BW21_1944 or nzo:SAMEA4504057_0298 or rpb:RPB_1148 or rpe:RPE_2019 or rha:RHA1_ro11170 or ret:RHE_PF00203 or pca:Pcar_2506 or tpr:Tpau_3448.
- L-Normetanephrine + H2O + O2 => 3-Methoxy-4-hydroxyphenylglycolaldehyde + NH3 + H2O2 in the cytosol. Normetanephrine Oxidase (EC 1.4.3.4), encoded by mab:MAB_2659.
- L-Metanephrine + H2O + O2 => H2O2 + Methanamine + 3-Methoxy-4-hydroxyphenylglycolaldehyde in the cytosol. Metanephrine Oxidase (EC 1.4.3.4), encoded by mab:MAB_2659.
- 3-Methoxytyramine + H2O + O2 => 3-Methoxy-4-hydroxyphenylacetaldehyde + NH3 + H2O2 in the cytosol. 3-Methoxytyramine:Oxygen Oxidoreductase (Deaminating) (Copper-Containing) (EC 1.4.3.4), encoded by mab:MAB_2659.
- Arterenol + H2O + O2 => NH3 + H2O2 + 3,4-Dihydroxymandelaldehyde in the cytosol. Noradrenaline Oxidase (EC 1.4.3.4), encoded by mab:MAB_2659.

Genes: tsm:ASU32_05160, mtv:RVBD_0781, tsm:ASU32_22495, mdx:BTO20_12475, lic:LIC_11586, nfa:NFA_35620, sve:SVEN_6776, tsm:ASU32_17950, pala:CO695_14160, lbj:LBJ_2359, bul:BW21_1944, nzo:SAMEA4504057_0298, rpb:RPB_1148, rpe:RPE_2019, rha:RHA1_ro11170, ret:RHE_PF00203, pca:Pcar_2506, tpr:Tpau_3448, rrz:CS378_23985, muz:H4N58_11025, rav:AAT18_09020, rrz:CS378_23975, tsm:ASU32_12925, tsm:ASU32_00825, mab:MAB_2659, sti:Sthe_2803, tsm:ASU32_22505